Organism: Methylobacterium radiotolerans JCM 2831. Proteins placed by automatic annotation (unreviewed entries).

Sub-pathway: UDP from UMP (UMPK route)
Step 1 of 1: UMP kinase (EC 2.7.4.22). Genes: pyrH (Mrad2831_3447, B1LTQ5)
  UMP + ATP = UDP + ADP [RHEA:24400]

Pathway: CTP biosynthesis via de novo pathway (pyrimidine metabolism) in Methylobacterium radiotolerans JCM 2831.
